Lyases: carbon-nitrogen lyases (EC 4.3) in the metabolic network seed_Seed122586_1 of Neisseria meningitidis serogroup B (strain ATCC BAA-335 / MC58)

- L-threonine ammonia-lyase (2-oxobutanoate-forming) (rxn00737): L-threonine => 2-oxobutanoate + NH4(+) [cytoplasm]. Genes: peg.853. EC 4.3.1.19, 4.3.1.17
- L-Aspartate-4-semialdehyde hydro-lyase (adding pyruvate and cyclizing) (rxn01644): pyruvate + L-aspartate 4-semialdehyde => H(+) + (S)-2,3-dihydrodipicolinate + 2 H2O [cytoplasm]. Genes: peg.902. EC 4.3.3.7
- 2-(Nomega-L-arginino)succinate arginine-lyase (fumarate-forming) (rxn00802): H(+) + fumarate + L-arginine <=> Argininosuccinic acid [cytoplasm]. Genes: peg.614. EC 4.3.2.1
- L-serine ammonia-lyase (rxn00165): L-serine => pyruvate + NH4(+) [cytoplasm]. Genes: peg.202. EC 4.3.1.17, 4.3.1.19
- R04558 (rxn03135): 5-[(5-phospho-1-deoxy-D-ribulos-1-ylimino)methylamino]-1-(5-phospho-beta-D-ribosyl)imidazole-4-carboxamide + L-glutamine => 5-amino-1-(5-phospho-beta-D-ribosyl)imidazole-4-carboxamide + D-erythro-1-(imidazol-4-yl)glycerol 3-phosphate + H(+) + L-glutamate [cytoplasm]. Genes: peg.605 and peg.607. EC 4.3.2.10
- 1-(5'-Phosphoribosyl)-5-amino-4-(N-succinocarboxamide)-imidazole AMP-lyase (rxn03136): 5-amino-1-(5-phospho-beta-D-ribosyl)imidazole-4-carboxamide + fumarate <=> (2S)-2-[5-amino-1-(5-phospho-beta-D-ribosyl)imidazole-4-carboxamido]succinate [cytoplasm]. Genes: peg.274. EC 4.3.2.2
- N6-(1,2-dicarboxyethyl)AMP AMP-lyase (fumarate-forming) (rxn00800): N6-(1,2-Dicarboxyethyl)-AMP <=> AMP + 4 H(+) + fumarate [cytoplasm]. Genes: peg.274. EC 4.3.2.2
- L-Aspartate ammonia-lyase (rxn00347): L-aspartate <=> NH4(+) + fumarate [cytoplasm]. Genes: peg.997. EC 4.3.1.1
